Siroheme biosynthesis in Haloferax litoreum

Class: Porphyrin-containing compound metabolism. Proteins placed by automatic annotation (unreviewed entries).

Sub-pathway: sirohydrochlorin from precorrin-2
Step 1 of 1: precorrin-2 dehydrogenase (EC 1.3.1.76). Genes: GJR96_07995 (A0A6A8GG94)
  precorrin-2 + NAD(+) = sirohydrochlorin + NADH + 2 H(+) [RHEA:15613]
